L-lysine biosynthesis via DAP pathway in Anaerofustis stercorihominis DSM 17244

Class: Amino-acid biosynthesis. Proteins placed by automatic annotation (unreviewed entries).

Sub-pathway: (S)-tetrahydrodipicolinate from L-aspartate
Step 1 of 4: aspartate kinase (EC 2.7.2.4). Genes: ANASTE_01192 (B1CB43)
  L-aspartate + ATP = 4-phospho-L-aspartate + ADP [RHEA:23776]
Step 2 of 4: aspartate-semialdehyde dehydrogenase (EC 1.2.1.11). Genes: asd (ANASTE_00338, B1C6J8)
  L-aspartate 4-semialdehyde + phosphate + NADP(+) = 4-phospho-L-aspartate + NADPH + H(+) [RHEA:24284]
Step 3 of 4: 4-hydroxy-tetrahydrodipicolinate synthase (EC 4.3.3.7). Genes: dapA (ANASTE_00339, B1C6J9)
  L-aspartate 4-semialdehyde + pyruvate = (2S,4S)-4-hydroxy-2,3,4,5-tetrahydrodipicolinate + H2O + H(+) [RHEA:34171]
Step 4 of 4: 4-hydroxy-tetrahydrodipicolinate reductase (EC 1.17.1.8). Genes: dapB (ANASTE_00340, B1C6K0)
  (S)-2,3,4,5-tetrahydrodipicolinate + NAD(+) + H2O = (2S,4S)-4-hydroxy-2,3,4,5-tetrahydrodipicolinate + NADH + H(+) [RHEA:35323]
  (S)-2,3,4,5-tetrahydrodipicolinate + NADP(+) + H2O = (2S,4S)-4-hydroxy-2,3,4,5-tetrahydrodipicolinate + NADPH + H(+) [RHEA:35331]

Sub-pathway: L-lysine from DL-2,6-diaminopimelate
Step 1 of 1: diaminopimelate decarboxylase (EC 4.1.1.20). Genes: lysA (ANASTE_00426, B1C6S9)
  meso-2,6-diaminopimelate + H(+) = L-lysine + CO2 [RHEA:15101]

Sub-pathway: LL-2,6-diaminopimelate from (S)-tetrahydrodipicolinate (acetylase route)
Step 1 of 3: tetrahydrodipicolinate N-acetyltransferase (EC 2.3.1.89). Genes: dapH (ANASTE_00341, B1C6K1)
  (S)-2,3,4,5-tetrahydrodipicolinate + acetyl-CoA + H2O = L-2-acetamido-6-oxoheptanedioate + CoA [RHEA:13085]
